Organism: Vaccinium macrocarpon
Source: MapMan bin assignment (PLAZA 5.0)

Genes assigned to this bin (3):
- vmacro11275
- vmacro04716
- vmacro21295

MapMan bin: Cellular respiration > oxidative phosphorylation > cytochrome c oxidase complex > core components > component COX6b
Identifier: 2.4.5.1.7
Parent bin: Cellular respiration > oxidative phosphorylation > cytochrome c oxidase complex > core components
